Organism: Drosophila guanche. Proteins placed by automatic annotation (unreviewed entries).

Other members. Genes: DGUA_6G004571 (A0A3B0KCN5)

Pathway: fatty acid metabolism (lipid metabolism) in Drosophila guanche.
